Urate degradation in Planotetraspora silvatica

Class: Purine metabolism. Proteins placed by automatic annotation (unreviewed entries).

Sub-pathway: (S)-allantoin from urate
Step 1 of 3: factor independent urate hydroxylase (EC 1.7.3.3). Genes: Psi02_02850 (A0A8J3UIE2)
  urate + O2 + H2O = 5-hydroxyisourate + H2O2 [RHEA:21368]
